Brochothrix thermosphacta BII
=============================

Carbohydrate-active enzymes of this genome, by CAZy family (locus or protein name [GenBank protein]).
Taxonomy ID: 2756
Lineage: cellular organisms; Bacteria; Bacillati; Bacillota; Bacilli; Caryophanales; Listeriaceae; Brochothrix
Glycoside Hydrolases (GH) in 37 proteins; GlycosylTransferases (GT) in 16 proteins; Carbohydrate Esterases (CE) in 1 proteins; Carbohydrate-Binding Modules (CBM) in 7 proteins

GH1
  CPF12_04345 [ATH85095.1]
  CPF12_07630 [ATH85671.1]
  CPF12_03335 [ATH84921.1]
  CPF12_04745 [ATH85172.1]
  CPF12_10360 [ATH86133.1]
  CPF12_04340 [ATH86575.1]
  CPF12_04135 [ATH85059.1]
  CPF12_00245 [ATH84342.1]
  CPF12_07860 [ATH85712.1]
GH3
  CPF12_07270 [ATH85603.1]
  CPF12_00435 [ATH84377.1]
  CPF12_02465 [ATH84763.1]
  CPF12_05265 [ATH85271.1]
GH13
  CPF12_07880 [ATH85715.1]
  CPF12_07750 [ATH85691.1]
  CPF12_00900 [ATH84466.1]
  CPF12_06860 (TreC) [ATH85547.1]
GH18
  CPF12_04220 [ATH85074.1]
GH24
  CPF12_01250 [ATH84529.1]
GH29
  CPF12_07635 [ATH86604.1]
GH32
  CPF12_07870 [ATH86608.1]
GH38
  CPF12_00325 [ATH84356.1]
  CPF12_00360 [ATH84362.1]
GH39
  CPF12_05275 [ATH85273.1]
GH65
  CPF12_00915 [ATH84469.1]
GH73
  CPF12_04280 [ATH86573.1]
  CPF12_09815 [ATH86070.1]
  CPF12_04645 [ATH85152.1]
GH92
  CPF12_00310 [ATH84353.1]
GH94
  CPF12_02460 [ATH84762.1]
GH125
  CPF12_00320 [ATH84355.1]
GH170
  CPF12_06255 [ATH85445.1]
  CPF12_04120 [ATH85056.1]
GHnc
  CPF12_12355 [ATH86510.1]
  CPF12_00760 [ATH84440.1]
GT2
  CPF12_04795 [ATH85180.1]
  CPF12_06575 [ATH85494.1]
  CPF12_00865 [ATH84459.1]
GT4
  CPF12_02440 [ATH84758.1]
  CPF12_08860 [ATH85906.1]
  CPF12_08850 [ATH85904.1]
  CPF12_04255 [ATH85081.1]
GT26
  CPF12_06525 [ATH85484.1]
GT28
  CPF12_02015 (MurG) [ATH84676.1]
GT51
  CPF12_02895 [ATH84846.1]
  CPF12_10405 [ATH86142.1]
GT119
  CPF12_02120 [ATH84696.1]
  CPF12_02295 [ATH84730.1]
  CPF12_07780 [ATH85696.1]
GT121
  CPF12_06590 [ATH85497.1]
GTnc
  CPF12_04970 [ATH85215.1]
CE9
  CPF12_10940 (NagA) [ATH86243.1]
CBM16+CBM16
  CPF12_06540 [ATH85487.1]
CBM34+GH13
  CPF12_07745 [ATH85690.1]
CBM50
  CPF12_09460 [ATH86008.1]
  CPF12_11020 [ATH86258.1]
CBM50+CBM50
  CPF12_03830 [ATH85002.1]
CBM50+CBM50+CBM50+CBM50+CBM50
  CPF12_03370 [ATH84927.1]
CBM50+GH73+CBM50+CBM50+CBM50
  CPF12_00845 [ATH84455.1]